L-lysine biosynthesis via AAA pathway in Fusarium napiforme

Class: Amino-acid biosynthesis. Proteins placed by automatic annotation (unreviewed entries).

Sub-pathway: L-alpha-aminoadipate from 2-oxoglutarate
Step 1 of 5: homocitrate synthase (EC 2.3.3.14). Genes: FNAPI_3398 (A0A8H5JUD1)
  acetyl-CoA + 2-oxoglutarate + H2O = (2R)-homocitrate + CoA + H(+) [RHEA:12929]
Step 3 of 5: homoaconitate hydratase (EC 4.2.1.36). Genes: FNAPI_7652 (A0A8H5J943), FNAPI_400 (A0A8H5NIP1)
  (2R,3S)-homoisocitrate = cis-homoaconitate + H2O [RHEA:15485]

Sub-pathway: L-lysine from L-alpha-aminoadipate (fungal route)
Step 1 of 3: L-aminoadipate-semialdehyde dehydrogenase (EC 1.2.1.31); L-2-aminoadipate reductase (EC 1.2.1.95). Genes: FNAPI_13916 (A0A8H5I3A6)
  (S)-2-amino-6-oxohexanoate + NADP(+) + H2O = L-2-aminoadipate + NADPH + 2 H(+) [RHEA:12304]
  (S)-2-amino-6-oxohexanoate + AMP + diphosphate + NADP(+) = L-2-aminoadipate + NADPH + ATP + H(+) [RHEA:46936]
  (S)-2-amino-6-oxohexanoate + NAD(+) + H2O = L-2-aminoadipate + NADH + 2 H(+) [RHEA:12308]
Step 3 of 3: saccharopine dehydrogenase (NAD(+), L-lysine-forming) (EC 1.5.1.7). Genes: FNAPI_6764 (A0A8H5JG39), FNAPI_373 (A0A8H5NJN9)
  L-saccharopine + NAD(+) + H2O = L-lysine + 2-oxoglutarate + NADH + H(+) [RHEA:12440]
